Gluconeogenesis in Penicillium griseofulvum

Class: Carbohydrate biosynthesis. Proteins placed by automatic annotation (unreviewed entries).

Member: triose-phosphate isomerase (EC 5.3.1.1). Genes: PGRI_015730 (A0A135LFI5), PGRI_073090 (A0A135LYZ9)
  D-glyceraldehyde 3-phosphate = dihydroxyacetone phosphate [RHEA:18585]
Member: phosphoenolpyruvate carboxykinase (ATP) (EC 4.1.1.49). Genes: PGRI_020540 (A0A135LGU7)
  oxaloacetate + ATP = phosphoenolpyruvate + ADP + CO2 [RHEA:18617]
Member: pyruvate carboxylase (EC 6.4.1.1). Genes: PGRI_008330 (A0A135LXU7)
  hydrogencarbonate + pyruvate + ATP = oxaloacetate + ADP + phosphate + H(+) [RHEA:20844]
